Nitrate reduction (assimilation) in Aspergillus ruber CBS 135680

Class: Nitrogen metabolism. Proteins placed by automatic annotation (unreviewed entries).

Member: nitrite reductase [NAD(P)H] (EC 1.7.1.4); nitrite reductase (NADH) (EC 1.7.1.15). Genes: EURHEDRAFT_415535 (A0A017S8A3)
  NH4(+) + 3 NAD(+) + 2 H2O = nitrite + 3 NADH + 5 H(+) [RHEA:24628]
  NH4(+) + 3 NADP(+) + 2 H2O = nitrite + 3 NADPH + 5 H(+) [RHEA:24632]
